Path2Models BMID000000142224: Tropane, piperidine and pyridine alkaloid biosynthesis
Organism: Kazachstania africana (strain ATCC 22294 / BCRC 22015 / CBS 2517 / CECT 1963 / NBRC 1671 / NRRL Y-8276)
2 reactions and 4 genes.
The model assigns no subsystems; reactions are grouped by the KEGG pathway of their KEGG reaction, so a group may be only a fragment of its pathway. Arrows are two-way because the pipeline did not curate directions.

1. L-Phenylalanine:2-oxoglutarate aminotransferase, EC 2.6.1.1, 2.6.1.24, 2.6.1.42, 2.6.1.5, 2.6.1.57, 2.6.1.58, 2.6.1.60, 2.6.1.7, 2.6.1.9
   2-oxoglutarate + L-phenylalanine ⇌ keto-phenylpyruvate + L-glutamate  (intracellular)
   Genes: ARO8 [KAFR_0D01420] or HIS5 [KAFR_0J01580] or AAT2 [KAFR_0D02850] or AAT1 [KAFR_0D03160]

2. L-phenylalanine:pyruvate aminotransferase, EC 2.6.1.58
   pyruvate + L-phenylalanine ⇌ keto-phenylpyruvate + L-alanine zwitterion  (intracellular)
   Genes: ARO8 [KAFR_0D01420] or AAT2 [KAFR_0D02850] or AAT1 [KAFR_0D03160] or HIS5 [KAFR_0J01580]